Transport reactions in Salmo salar (part 12 of 22)
Subsystem of 8030 (GEMsforTrophicLevels), a genome-scale metabolic model of Salmo salar. It holds 3911 reactions and 1234 genes.

reaction | equation | compartment | EC | gene rule | PMID
HMR_7924 | 10-formyl-THF-glu(7) [cytosol] → 10-formyl-THF-glu(7) [lysosome] | several | - | - | -
HMR_7995 | vitamin D2 [cytosol] ⇌ vitamin D2 [mitochondria] | several | - | - | -
HMR_7998 | 25-hydroxyvitamin D2 [cytosol] ⇌ 25-hydroxyvitamin D2 [mitochondria] | several | - | - | -
HMR_8000 | (24R)-24,25-dihydroxycalciol [mitochondria] → (24R)-24,25-dihydroxycalciol [cytosol] | several | - | - | -
HMR_8007 | (24R)-24,25-dihydroxycalciol [cytosol] → (24R)-24,25-dihydroxycalciol [extracellular] | several | - | - | -
HMR_8001 | 24R,25-dihyoxyvitamin D2 [mitochondria] → 24R,25-dihyoxyvitamin D2 [cytosol] | several | - | - | -
HMR_8002 | 24R,25-dihyoxyvitamin D2 [cytosol] → 24R,25-dihyoxyvitamin D2 [extracellular] | several | - | - | -
HMR_8009 | calcidiol [cytosol] ⇌ calcidiol [mitochondria] | several | - | - | -
HMR_8089 | L-3-amino-isobutanoate [mitochondria] → L-3-amino-isobutanoate [cytosol] | several | - | LOC106602007 or LOC106564456 or LOC106592407 or ENSSSAG00000022715 or ENSSSAG00000047317 or ENSSSAG00000058653 | -
HMR_8090 | L-3-amino-isobutanoate [cytosol] → L-3-amino-isobutanoate [extracellular] | several | - | - | -
3AIBSYMPt: 3-Amino-Isobutyrate Transport, Sodium Symport | L-3-amino-isobutanoate [extracellular] + 2 Na+ [extracellular] ⇌ L-3-amino-isobutanoate [cytosol] + 2 Na+ [cytosol] | several | - | - | 21501141, 15058382, 18195088
3AIBt1: 3-Amino-Isobutyrate Transport, Proton Symport | H+ [extracellular] + L-3-amino-isobutanoate [extracellular] ⇌ H+ [cytosol] + L-3-amino-isobutanoate [cytosol] | several | - | - | 21501141, 15058382, 18195088
HMR_8120 | pentaglutamyl-folate(THF) [mitochondria] → pentaglutamyl-folate(THF) [cytosol] | several | - | - | -
HMR_8119 | pentaglutamyl-folate(THF) [cytosol] → pentaglutamyl-folate(THF) [lysosome] | several | - | - | -
HMR_8122 | hexaglutamyl-folate(DHF) [mitochondria] → hexaglutamyl-folate(DHF) [cytosol] | several | - | - | -
HMR_8121 | hexaglutamyl-folate(DHF) [cytosol] → hexaglutamyl-folate(DHF) [lysosome] | several | - | - | -
HMR_8124 | hexaglutamyl-folate(THF) [mitochondria] → hexaglutamyl-folate(THF) [cytosol] | several | - | - | -
HMR_8123 | hexaglutamyl-folate(THF) [cytosol] → hexaglutamyl-folate(THF) [lysosome] | several | - | - | -
HMR_8126 | heptaglutamyl-folate(DHF) [mitochondria] → heptaglutamyl-folate(DHF) [cytosol] | several | - | - | -
HMR_8125 | heptaglutamyl-folate(DHF) [cytosol] → heptaglutamyl-folate(DHF) [lysosome] | several | - | - | -
HMR_8128 | heptaglutamyl-folate(THF) [mitochondria] → heptaglutamyl-folate(THF) [cytosol] | several | - | - | -
HMR_8127 | heptaglutamyl-folate(THF) [cytosol] → heptaglutamyl-folate(THF) [lysosome] | several | - | - | -
HMR_8356 | acetaldehyde [cytosol] ⇌ acetaldehyde [mitochondria] | several | - | - | -
HMR_8411 | O2- [cytosol] ⇌ O2- [mitochondria] | several | - | - | -
HMR_8505: HMR 8505 | lactaldehyde [cytosol] ⇌ lactaldehyde [mitochondria] | several | - | - | -
HMR_8510: HMR 8510 | (R)-S-lactoylglutathione [cytosol] ⇌ (R)-S-lactoylglutathione [mitochondria] | several | - | - | -
HMR_8562 | indole-3-acetaldehyde [cytosol] ⇌ indole-3-acetaldehyde [mitochondria] | several | - | - | -
HMR_8614 | cob(II)alamin [cytosol] → cob(II)alamin [mitochondria] | several | - | ENSSSAG00000074454 or LOC106610198 or mmaa | -
HMR_8627 | N-acetyl-L-aspartate [mitochondria] → N-acetyl-L-aspartate [cytosol] | several | - | - | -
NACASPt: Transport of N-Acetyl-L-Aspartate | 3 Na+ [cytosol] + N-acetyl-L-aspartate [cytosol] ⇌ 3 Na+ [extracellular] + N-acetyl-L-aspartate [extracellular] | several | - | - | 15836629
HMR_8655 | calcitroic acid [mitochondria] → calcitroic acid [cytosol] | several | - | - | -
HMR_8656 | calcitroic acid [cytosol] → calcitroic acid [extracellular] | several | - | - | -
HMR_8680 | corticosterone [cytosol] ⇌ corticosterone [mitochondria] | several | - | - | -
HMR_8776: HMR 8776 | hydroxypyruvate [cytosol] ⇌ hydroxypyruvate [mitochondria] | several | - | - | -
HMR_8785 | imidazole-4-acetaldehyde [cytosol] ⇌ imidazole-4-acetaldehyde [mitochondria] | several | - | - | -
HMR_8848 | thiocyanate [mitochondria] → thiocyanate [cytosol] | several | - | - | -
HMR_6514 | thiocyanate [cytosol] ⇌ thiocyanate [extracellular] | several | - | - | -
HMR_8890 | betaine [cytosol] ⇌ betaine [mitochondria] | several | - | - | -
HMR_9174: HMR 9174 | itaconate [cytosol] ⇌ itaconate [mitochondria] | several | - | - | -
HMR_9194 | agmatine [cytosol] ⇌ agmatine [mitochondria] | several | - | - | -
HMR_9675 | glycolate [mitochondria] ⇌ glycolate [cytosol] | several | - | - | -
HMR_7705 | glycolate [cytosol] → glycolate [peroxisome] | several | - | - | -
GLYCLTtd: Diffusion of Glycolate | glycolate [cytosol] ⇌ glycolate [extracellular] | several | - | - | -
HMR_9676 | indoleacetate [mitochondria] ⇌ indoleacetate [cytosol] | several | - | - | -
IND3ACt: Transport of Indole-3-Acetate | indoleacetate [cytosol] ⇌ indoleacetate [extracellular] | several | - | - | -
HMR_9677 | L-1-pyrroline-3-hydroxy-5-carboxylate [mitochondria] ⇌ L-1-pyrroline-3-hydroxy-5-carboxylate [cytosol] | several | - | - | -
HMR_0707 | GO3P [peroxisome] → GO3P [cytosol] | several | - | - | 11275267
HMR_1135: HMR 1135 | 20-COOH-LTB4 [cytosol] ⇌ 20-COOH-LTB4 [peroxisome] | several | - | - | -
HMR_1144 | 5-oxo-6-trans-LTB4 [cytosol] ⇌ 5-oxo-6-trans-LTB4 [peroxisome] | several | - | - | -
HMR_1172 | 3-oxo-10(R)-hydroxy-octadeca-(6E,8E,12Z)-trienoate [cytosol] ⇌ 3-oxo-10(R)-hydroxy-octadeca-(6E,8E,12Z)-trienoate [peroxisome] | several | - | - | -
HMR_1188 | 5-oxo-(6E)-12-epi-LTB4 [cytosol] ⇌ 5-oxo-(6E)-12-epi-LTB4 [peroxisome] | several | - | - | -
HMR_1214 | 3-oxo-10(S)-hydroxy-octadeca-(6E,8E,12Z)-trienoate [cytosol] ⇌ 3-oxo-10(S)-hydroxy-octadeca-(6E,8E,12Z)-trienoate [peroxisome] | several | - | - | -
HMR_1242: HMR 1242 | 20-COOH-10,11-dihydro-LTB4 [cytosol] ⇌ 20-COOH-10,11-dihydro-LTB4 [peroxisome] | several | - | - | -
HMR_1268 | 10,11-dihydro-LTB4-CoA [cytosol] → 10,11-dihydro-LTB4-CoA [peroxisome] | several | - | - | -
HMR_1283: HMR 1283 | 10,11-dihydro-12-epi-LTB4 [cytosol] ⇌ 10,11-dihydro-12-epi-LTB4 [peroxisome] | several | - | - | -
HMR_1286 | leukotriene E4 [cytosol] → leukotriene E4 [peroxisome] | several | - | - | -
HMR_1443 | (R)-mevalonate [cytosol] ⇌ (R)-mevalonate [peroxisome] | several | - | ENSSSAG00000044081 or LOC106582732 or LOC106566043 | 17180682
HMR_2067 | estrone-2,3-quinone [cytosol] ⇌ estrone-2,3-quinone [peroxisome] | several | - | - | -
HMR_2082 | estrone-3,4-quinone [cytosol] ⇌ estrone-3,4-quinone [peroxisome] | several | - | - | -
HMR_2093 | 17beta-estradiol-3,4-quinone [cytosol] ⇌ 17beta-estradiol-3,4-quinone [peroxisome] | several | - | - | -
HMR_2104 | 17beta-estradiol-2,3-quinone [cytosol] ⇌ 17beta-estradiol-2,3-quinone [peroxisome] | several | - | - | -
HMR_2407 | (6Z,9Z,12Z,15Z,18Z)-tetracosapentaenoyl-CoA [cytosol] ⇌ (6Z,9Z,12Z,15Z,18Z)-tetracosapentaenoyl-CoA [peroxisome] | several | - | abcd1 | -
HMR_2509 | (6Z,9Z,12Z,15Z,18Z,21Z)-tetracosahexaenoyl-CoA [cytosol] ⇌ (6Z,9Z,12Z,15Z,18Z,21Z)-tetracosahexaenoyl-CoA [peroxisome] | several | - | abcd1 | -
HMR_2547 | 5-oxo-EPE [cytosol] ⇌ 5-oxo-EPE [peroxisome] | several | - | - | -
HMR_3008 | ATP [cytosol] + H2O [cytosol] + propanoyl-CoA [cytosol] → ADP [cytosol] + H+ [cytosol] + Pi [cytosol] + propanoyl-CoA [peroxisome] | several | - | LOC106572712 or LOC106572708 or ssrd or LOC106565759 or ENSSSAG00000039874 or LOC106572942 or abcd1 or LOC106572978 or LOC106567025 or LOC106567023 or l1cama or LOC106567238 or LOC106572433 or slc6a8 or bcap31 or srpk3 or ENSSSAG00000081305 | 18619829
HMR_5362 | propanoyl-CoA [cytosol] ⇌ propanoyl-CoA [peroxisome] | several | - | - | -
HMR_3017 | (13Z)-eicosenoyl-CoA [cytosol] + ATP [cytosol] + H2O [cytosol] → (13Z)-eicosenoyl-CoA [peroxisome] + ADP [cytosol] + H+ [cytosol] + Pi [cytosol] | several | - | LOC106572712 or LOC106572708 or ssrd or LOC106565759 or ENSSSAG00000039874 or LOC106572942 or abcd1 or LOC106572978 or LOC106567025 or LOC106567023 or l1cama or LOC106567238 or LOC106572433 or slc6a8 or bcap31 or srpk3 or ENSSSAG00000081305 | 18619829
HMR_3018: HMR 3018 | tricosanoyl-CoA [cytosol] ⇌ tricosanoyl-CoA [peroxisome] | several | - | abcd1 | -
HMR_3020 | (15Z)-tetracosenoyl-CoA [cytosol] → (15Z)-tetracosenoyl-CoA [peroxisome] | several | - | abcd1 | -
HMR_3021: HMR 3021 | 12,15,18,21-tetracosatetraenoyl-CoA [cytosol] ⇌ 12,15,18,21-tetracosatetraenoyl-CoA [peroxisome] | several | - | abcd1 | -
HMR_3022 | hexacosanoyl-CoA [cytosol] ⇌ hexacosanoyl-CoA [peroxisome] | several | - | abcd1 | 18757502
HMR_3023: HMR 3023 | hexacosenoyl-CoA [cytosol] → hexacosenoyl-CoA [peroxisome] | several | - | abcd1 | -
HMR_3024 | (9Z,12Z,15Z,18Z,21Z)-tetracosapentaenoyl-CoA [cytosol] ⇌ (9Z,12Z,15Z,18Z,21Z)-tetracosapentaenoyl-CoA [peroxisome] | several | - | abcd1 | -
HMR_3025 | (9Z,12Z,15Z,18Z)-tetracosatetraenoyl-CoA [cytosol] ⇌ (9Z,12Z,15Z,18Z)-tetracosatetraenoyl-CoA [peroxisome] | several | - | abcd1 | -
HMR_3473 | AMP [peroxisome] + ATP [cytosol] → AMP [cytosol] + ATP [peroxisome] | several | - | slc25a17 or ENSSSAG00000047612 | 16756494, 9874197, 12445829, 14598172, 18406340, 9759482
HMR_3947 | H2O2 [cytosol] ⇌ H2O2 [peroxisome] | several | - | - | -
HMR_4469 | hydroxypyruvate [cytosol] ⇌ hydroxypyruvate [peroxisome] | several | - | - | -
HMR_4890 | H2O [cytosol] ⇌ H2O [peroxisome] | several | - | - | 3888072, 4684694
HMR_4900 | O2 [cytosol] ⇌ O2 [peroxisome] | several | - | - | -
HMR_4908 | ADP [cytosol] + ATP [peroxisome] ⇌ ADP [peroxisome] + ATP [cytosol] | several | - | nme4 or nme3 or ENSSSAG00000002496 or ak9 or nme1 or nme2a or nme6 or LOC100136353 or ENSSSAG00000058069 or ENSSSAG00000081014 | 1459, 18406340, 8132483, 14598172
HMR_4915 | CoA [cytosol] ⇌ CoA [peroxisome] | several | - | - | 14598172
HMR_4924 | CO2 [cytosol] ⇌ CO2 [peroxisome] | several | - | - | 3888072, 911815
HMR_4945 | formyl-CoA [cytosol] ⇌ formyl-CoA [peroxisome] | several | - | - | 11300510, 16171773, 18288723, 3768436, 911815
HMR_5344 | H+ [cytosol] + Pi [cytosol] ⇌ H+ [peroxisome] + Pi [peroxisome] | several | - | - | 8691743
HMR_5346 | PPi [cytosol] ⇌ PPi [peroxisome] | several | - | - | 3031070, 6253473
HMR_5453 | Na+ [cytosol] ⇌ Na+ [peroxisome] | several | - | - | -
HMR_6937 | spermidine [cytosol] ⇌ spermidine [peroxisome] | several | - | - | -
HMR_7590 | acylglycerone-phosphate [cytosol] ⇌ acylglycerone-phosphate [peroxisome] | several | - | - | -
HMR_7596 | alkyl-glycerone-3-phosphate [cytosol] ⇌ alkyl-glycerone-3-phosphate [peroxisome] | several | - | - | -
HMR_7707 | glyoxalate [cytosol] ⇌ glyoxalate [peroxisome] | several | - | - | -
HMR_7771 | NAD+ [peroxisome] → NAD+ [cytosol] | several | - | - | -
HMR_7775 | NADH [cytosol] → NADH [peroxisome] | several | - | - | -
HMR_7777 | NADP+ [peroxisome] → NADP+ [cytosol] | several | - | - | -
HMR_7779 | NADPH [cytosol] → NADPH [peroxisome] | several | - | - | -
HMR_7782 | ADP [cytosol] ⇌ ADP [peroxisome] | several | - | - | -
HMR_7783 | AMP [cytosol] ⇌ AMP [peroxisome] | several | - | - | -
HMR_7785 | ATP [cytosol] ⇌ ATP [peroxisome] | several | - | - | -
HMR_7788 | FADH2 [cytosol] ⇌ FADH2 [peroxisome] | several | - | - | -
HMR_7790 | FAD [cytosol] ⇌ FAD [peroxisome] | several | - | - | -
HMR_8020 | 1-piperideine-6-carboxylate [cytosol] ⇌ 1-piperideine-6-carboxylate [peroxisome] | several | - | - | -
HMR_8359 | acetaldehyde [cytosol] ⇌ acetaldehyde [peroxisome] | several | - | - | -
HMR_8414 | O2- [cytosol] ⇌ O2- [peroxisome] | several | - | - | -
HMR_8756 | ethanol [cytosol] ⇌ ethanol [peroxisome] | several | - | - | -
HMR_8860 | urate [peroxisome] → urate [cytosol] | several | - | - | -
HMR_8926 | NH3 [cytosol] ⇌ NH3 [peroxisome] | several | - | - | -
HMR_9181 | D-arginine [cytosol] ⇌ D-arginine [peroxisome] | several | - | - | -
HMR_9680: Oxaloacetate transport, glycosomal | OAA [peroxisome] ⇌ OAA [cytosol] | several | - | - | -
OAAt: Transport of Oxaloacetate, Proton Symport | H+ [cytosol] + OAA [cytosol] ⇌ H+ [extracellular] + OAA [extracellular] | several | 5.3.2.2 | - | 10722937
HMR_9017 | NADPH [cytosol] → NADPH [nucleus] | several | - | - | -
HMR_1089 | leukotriene E4 [cytosol] ⇌ leukotriene E4 [nucleus] | several | - | - | -
HMR_1090 | acetyl-CoA [cytosol] ⇌ acetyl-CoA [nucleus] | several | - | - | -
HMR_1095: HMR 1095 | H+ [cytosol] ⇌ H+ [nucleus] | several | - | - | -
HMR_4274 | deamido-NAD [cytosol] ⇌ deamido-NAD [nucleus] | several | - | - | -
HMR_4277 | NH3 [cytosol] ⇌ NH3 [nucleus] | several | - | - | -
HMR_4535 | CMP-N-acetylneuraminate [cytosol] ⇌ CMP-N-acetylneuraminate [nucleus] | several | - | slc35a1 or LOC106607707 | -
HMR_4538 | 4alpha-hydroxytetrahydrobiopterin [cytosol] ⇌ 4alpha-hydroxytetrahydrobiopterin [nucleus] | several | - | - | -
HMR_4893 | H2O [cytosol] ⇌ H2O [nucleus] | several | - | - | -
HMR_4904 | O2 [cytosol] ⇌ O2 [nucleus] | several | - | - | -
HMR_4916 | CoA [cytosol] ⇌ CoA [nucleus] | several | - | - | 14598172
HMR_5422 | PPi [cytosol] ⇌ PPi [nucleus] | several | - | - | -
HMR_5423 | CTP [cytosol] ⇌ CTP [nucleus] | several | - | - | -
HMR_6617: HMR 6617 | thioredoxin [cytosol] ⇌ thioredoxin [nucleus] | several | - | - | -
HMR_6619: HMR 6619 | oxidized thioredoxin [cytosol] ⇌ oxidized thioredoxin [nucleus] | several | - | - | -
HMR_7653 | 5-pp-inspP5 [cytosol] ⇌ 5-pp-inspP5 [nucleus] | several | - | - | -
HMR_7664 | biocytin [cytosol] ⇌ biocytin [nucleus] | several | - | - | -
HMR_7712 | AMP [cytosol] ⇌ AMP [nucleus] | several | - | - | -
HMR_7763 | H2O2 [cytosol] ⇌ H2O2 [nucleus] | several | - | - | -
HMR_7764 | Pi [cytosol] ⇌ Pi [nucleus] | several | - | - | -
HMR_7765 | SAM [cytosol] ⇌ SAM [nucleus] | several | - | - | -
HMR_7767 | SAH [cytosol] ⇌ SAH [nucleus] | several | - | - | -
HMR_7773 | NAD+ [cytosol] ⇌ NAD+ [nucleus] | several | - | - | -
HMR_7786 | ATP [cytosol] ⇌ ATP [nucleus] | several | - | - | -
HMR_7792 | GTP [cytosol] ⇌ GTP [nucleus] | several | - | - | -
HMR_7795 | ITP [cytosol] ⇌ ITP [nucleus] | several | - | - | -
HMR_7796 | UTP [cytosol] ⇌ UTP [nucleus] | several | - | ((LOC106573125 or LOC106561546) and (LOC106564728 or LOC106587472) and (LOC106609455 or ENSSSAG00000051940) and (LOC106603563 or LOC106567908) and (LOC106607749 or ENSSSAG00000074582) and (LOC106606607 or ENSSSAG00000005441 or ENSSSAG00000007831 or nup85) and ENSSSAG00000005450) or leng9 or ENSSSAG00000006234 or nup62l or LOC106567676 or nup62 or ENSSSAG00000007999 or LOC106586901 or ENSSSAG00000010299 or nup54 or nup188 or LOC106588909 or LOC106590573 or LOC106570714 or ENSSSAG00000057301 or LOC106570482 or LOC106568175 or LOC106603451 or ENSSSAG00000065892 or nupl2 or nup205 or LOC100195319 or LOC106582498 or LOC106578419 | -
HMR_7855 | dITP [cytosol] ⇌ dITP [nucleus] | several | - | - | -
HMR_7857 | dTTP [cytosol] ⇌ dTTP [nucleus] | several | - | - | -
HMR_7860 | dCTP [cytosol] ⇌ dCTP [nucleus] | several | - | - | -
HMR_7861 | dATP [cytosol] ⇌ dATP [nucleus] | several | - | - | -
HMR_7862 | dGTP [cytosol] ⇌ dGTP [nucleus] | several | - | - | -
HMR_7877 | dIDP [cytosol] ⇌ dIDP [nucleus] | several | - | - | -
HMR_8028 | [protein]-N6,N6,N6-trimethyl-L-lysine [nucleus] → [protein]-N6,N6,N6-trimethyl-L-lysine [endoplasmic reticulum] | several | - | - | -
HMR_8082 | cGMP [cytosol] ⇌ cGMP [nucleus] | several | - | - | -
HMR_8412 | O2- [cytosol] ⇌ O2- [nucleus] | several | - | - | -
HMR_8639 | DNA [cytosol] ⇌ DNA [nucleus] | several | - | (LOC106573125 or LOC106561546) and (LOC106588909 or LOC106570482) and (LOC106606607 or ENSSSAG00000005441 or ENSSSAG00000007831 or nup85) and (LOC106570714 or nupl2) and (LOC106590573 or LOC106578419) and (LOC106570006 or LOC106610733) and (sec13 or ENSSSAG00000053669 or ENSSSAG00000065329) and (LOC106566108 or LOC106582679 or ddx19a or LOC106567140) and (LOC106586901 or LOC106582498) and (LOC106599100 or LOC106560285 or LOC106584135) and (LOC106564728 or LOC106587472) and (LOC106609455 or ENSSSAG00000051940) and (seh1l or LOC106594566 or ENSSSAG00000065173) and (rae1 or LOC123727295) and (LOC106567676 or LOC106603451) and (LOC106603563 or LOC106567908) and (LOC106607749 or ENSSSAG00000074582) and ENSSSAG00000005450 and ENSSSAG00000010299 and nup54 and nup188 and ENSSSAG00000057301 and LOC106568175 and ENSSSAG00000065892 and nup205 and LOC100195319 and gle1 and aaas and ndc1 | -
HMR_8789 | nicotinamide D-ribonucleotide [cytosol] ⇌ nicotinamide D-ribonucleotide [nucleus] | several | - | - | -
HMR_8837 | phosphatidylinositol-4,5-bisphosphate [cytosol] ⇌ phosphatidylinositol-4,5-bisphosphate [nucleus] | several | - | - | -
HMR_8838 | 1-phosphatidyl-1D-myo-inositol-4-phosphate [cytosol] ⇌ 1-phosphatidyl-1D-myo-inositol-4-phosphate [nucleus] | several | - | - | -
HMR_8839 | 1D-myo-inositol-1,3,4,5,6-pentakisphosphate [cytosol] ⇌ 1D-myo-inositol-1,3,4,5,6-pentakisphosphate [nucleus] | several | - | - | -
HMR_8840 | 1D-myo-inositol-1,3,4,6-tetrakisphosphate [cytosol] ⇌ 1D-myo-inositol-1,3,4,6-tetrakisphosphate [nucleus] | several | - | - | -
HMR_8841 | 1D-myo-inositol-1,4-bisphosphate [cytosol] ⇌ 1D-myo-inositol-1,4-bisphosphate [nucleus] | several | - | - | -
HMR_8842 | inositol-1-phosphate [cytosol] ⇌ inositol-1-phosphate [nucleus] | several | - | - | -
HMR_8843 | myo-inositol-hexakisphosphate [cytosol] ⇌ myo-inositol-hexakisphosphate [nucleus] | several | - | - | -
HMR_8844 | 1D-myo-inositol-bisdiphosphate-tetrakisphosphate [cytosol] ⇌ 1D-myo-inositol-bisdiphosphate-tetrakisphosphate [nucleus] | several | - | - | -
HMR_8845 | triphosphate [cytosol] ⇌ triphosphate [nucleus] | several | - | - | -
HMR_8909 | IDP [cytosol] ⇌ IDP [nucleus] | several | - | - | -
HMR_9673 | tetrahydrobiopterin [nucleus] ⇌ tetrahydrobiopterin [cytosol] | several | - | - | -
THBPTt: Transport of 5,6,7,8-Tetrahydrobiopterin | tetrahydrobiopterin [cytosol] ⇌ tetrahydrobiopterin [extracellular] | several | - | - | 24870542
HMR_9674: HMR 9674 | 1,2-diacylglycerol-LD-TAG pool [nucleus] → 1,2-diacylglycerol-LD-TAG pool [cytosol] | several | - | - | -
DAGt: Diacylglycerol Transport | 1,2-diacylglycerol-LD-TAG pool [extracellular] ⇌ 1,2-diacylglycerol-LD-TAG pool [cytosol] | several | 2.7.1.107 | - | -
HMR_8638 | se-adenosylselenomethionine [cytosol] ⇌ se-adenosylselenomethionine [nucleus] | several | - | - | -
HMR_8642 | se-adenosyl-L-selenohomocysteine [cytosol] ⇌ se-adenosyl-L-selenohomocysteine [nucleus] | several | - | - | -
HMR_4314 | D-glucitol [cytosol] ⇌ D-glucitol [lysosome] | several | - | copb2 or LOC106613672 or copa or LOC106608919 or ENSSSAG00000050124 or arcn1a or copg2 or LOC106592201 or ENSSSAG00000055779 or copb or ENSSSAG00000060509 or LOC106600386 or ENSSSAG00000062718 or LOC106587500 or LOC123729221 or LOC106573830 or LOC106569002 | -
HMR_9016 | NADPH [cytosol] → NADPH [lysosome] | several | - | - | -
HMR_9018 | ADP [cytosol] → ADP [lysosome] | several | - | - | -
HMR_0791 | D-galactosyl-N-acylsphingosine [cytosol] ⇌ D-galactosyl-N-acylsphingosine [lysosome] | several | - | - | -
HMR_0796 | SM pool [cytosol] ⇌ SM pool [lysosome] | several | - | - | -
HMR_5249: HMR 5249 | SM pool [lysosome] → SM pool [endoplasmic reticulum] | several | - | - | -
HMR_0771: HMR 0771 | SM pool [cytosol] ⇌ SM pool [endoplasmic reticulum] | several | - | - | -
HMR_0798 | sphingosine [cytosol] ⇌ sphingosine [lysosome] | several | - | - | -
HMR_0802 | globotriaosylceramide [cytosol] ⇌ globotriaosylceramide [lysosome] | several | - | - | -
HMR_0831: HMR 0831 | GM1 [cytosol] ⇌ GM1 [lysosome] | several | - | - | -
HMR_0913: HMR 0913 | psychosine [cytosol] ⇌ psychosine [lysosome] | several | - | - | -
HMR_0929 | PAPS [cytosol] ⇌ PAPS [lysosome] | several | - | - | -
HMR_2040 | estrone [cytosol] ⇌ estrone [lysosome] | several | - | - | -
HMR_2087: HMR 2087 | 4-hydroxy-17beta-estradiol [cytosol] ⇌ 4-hydroxy-17beta-estradiol [lysosome] | several | - | - | -
HMR_2090: HMR 2090 | 17beta-estradiol-3,4-semiquinone [cytosol] ⇌ 17beta-estradiol-3,4-semiquinone [lysosome] | several | - | - | -
HMR_2101 | 17beta-estradiol-2,3-semiquinone [cytosol] ⇌ 17beta-estradiol-2,3-semiquinone [lysosome] | several | - | - | -
HMR_3987 | chitobiose [extracellular] → chitobiose [lysosome] | several | - | - | 17267599
HMR_4887 | H2O [cytosol] → H2O [lysosome] | several | - | - | 3888072, 4684694
HMR_4903 | O2 [cytosol] ⇌ O2 [lysosome] | several | - | - | -
HMR_4907 | ADP [lysosome] + ATP [cytosol] → ADP [cytosol] + ATP [lysosome] | several | - | nme4 or nme3 or ENSSSAG00000002496 or ak9 or nme1 or nme2a or nme6 or LOC100136353 or ENSSSAG00000058069 or ENSSSAG00000081014 | 1459, 18406340, 8132483, 14598172
HMR_4962 | N-acetylglucosamine [lysosome] → N-acetylglucosamine [cytosol] | several | - | - | 3988731, 6706970, 7050120
HMR_4960 | N-acetylglucosamine [cytosol] ⇌ N-acetylglucosamine [endoplasmic reticulum] | several | - | - | 3988731, 6706970, 7050120
HMR_4961 | N-acetylglucosamine [lysosome] ⇌ N-acetylglucosamine [endoplasmic reticulum] | several | - | - | 3988731, 6706970, 7050120
HMR_5047 | Pi [lysosome] → Pi [cytosol] | several | - | ENSSSAG00000001666 or ENSSSAG00000004499 or ENSSSAG00000045802 | 8691743
HMR_5048 | arginine [lysosome] → arginine [cytosol] | several | - | LOC106612256 or LOC106604190 | 17466261, 7718542, 10049700, 10072483, 10391915, 10574970, 11004451, 11311135, 11389679, 11557028, 11564694, 11742812, 11827462, 12117417, 12824232, 14574404, 14770310, 7690540, 9751058, 9759917, 12883891, 16288981, 1904693, 4424190, 6432599, 9868191, 15465786, 16082501
HMR_5049 | asparagine [lysosome] → asparagine [cytosol] | several | - | LOC106612256 or LOC106604190 | 11452978
HMR_5050 | aspartate [lysosome] → aspartate [cytosol] | several | - | LOC106612256 or LOC106604190 | -
HMR_5051 | cysteine [lysosome] → cysteine [cytosol] | several | - | LOC106612256 or LOC106604190 | 911815
HMR_5052 | glutamine [lysosome] → glutamine [cytosol] | several | - | LOC106612256 or LOC106604190 | 11311135, 11742806, 15280038, 16785209, 9829974
HMR_5053 | glycine [lysosome] → glycine [cytosol] | several | - | LOC106612256 or LOC106604190 | 16171773, 911815
HMR_5054 | histidine [lysosome] → histidine [cytosol] | several | - | LOC106612256 or LOC106604190 | 14770310, 11004451, 15465786, 16082501, 17466261, 7718542, 10049700, 10072483, 10391915, 10574970, 11311135, 11389679, 11557028, 11564694, 11742812, 11827462, 12117417, 12824232, 14574404, 7690540, 9751058, 9759917, 12883891, 16288981, 1904693, 4424190, 6432599, 9868191
HMR_5055 | leucine [lysosome] → leucine [cytosol] | several | - | LOC106612256 or LOC106604190 | 911815, 12930836, 16288981
HMR_5056 | lysine [lysosome] → lysine [cytosol] | several | - | LOC106612256 or LOC106604190 | 17466261, 7718542, 10049700, 10072483, 10391915, 10574970, 11004451, 11311135, 11389679, 11557028, 11564694, 11742812, 11827462, 12117417, 12824232, 14574404, 14770310, 7690540, 9751058, 9759917, 12883891, 16288981, 1904693, 4424190, 6432599, 9868191, 15465786, 16082501
HMR_5057 | methionine [lysosome] → methionine [cytosol] | several | - | LOC106612256 or LOC106604190 | 12930836, 16288981, 911815, 10049700, 10574970, 11389679, 11557028, 11564694, 12824232, 14574404
HMR_5058 | phenylalanine [lysosome] → phenylalanine [cytosol] | several | - | LOC106612256 or LOC106604190 | 10049700, 10574970, 11389679, 11557028, 11564694, 12824232, 14574404
HMR_5059 | proline [lysosome] → proline [cytosol] | several | - | LOC106612256 or LOC106604190 | 11004451, 911815
HMR_5060 | serine [lysosome] → serine [cytosol] | several | - | LOC106612256 or LOC106604190 | 11004451, 911815
HMR_5061 | tryptophan [lysosome] → tryptophan [cytosol] | several | - | LOC106612256 or LOC106604190 | -
HMR_5062 | tyrosine [lysosome] → tyrosine [cytosol] | several | - | LOC106612256 or LOC106604190 | 12930836, 16288981, 911815, 10049700, 10574970, 11389679, 11557028, 11564694, 12824232, 14574404
HMR_5063 | valine [lysosome] → valine [cytosol] | several | - | LOC106612256 or LOC106604190 | -
HMR_5064 | alanine [lysosome] → alanine [cytosol] | several | - | LOC106612256 or LOC106604190 | 4684694, 911815
HMR_5065 | isoleucine [lysosome] → isoleucine [cytosol] | several | - | LOC106612256 or LOC106604190 | 11004451, 11078698, 11311135, 11742806, 16785209, 911815
HMR_5066 | threonine [lysosome] → threonine [cytosol] | several | - | LOC106612256 or LOC106604190 | 911815
HMR_5067 | glutamate [lysosome] → glutamate [cytosol] | several | - | LOC106612256 or LOC106604190 | -
HMR_5226 | GM2A [cytosol] → GM2A [lysosome] | several | - | - | -
HMR_5228 | apocytochrome-C [cytosol] → apocytochrome-C [lysosome] | several | - | - | -
HMR_5230 | LPL [cytosol] → LPL [lysosome] | several | - | - | -
HMR_7199: HMR 7199 | [protein]-L-serine [cytosol] ⇌ [protein]-L-serine [lysosome] | several | - | - | -
HMR_7198: HMR 7198 | [protein]-L-serine [lysosome] ⇌ [protein]-L-serine [endoplasmic reticulum] | several | - | - | -
HMR_7432: HMR 7432 | [protein]-L-serine [Golgi apparatus] ⇌ [protein]-L-serine [lysosome] | several | - | - | -
HMR_7252 | D-xylose [lysosome] → D-xylose [cytosol] | several | - | - | -
HMR_8867 | D-xylose [cytosol] ⇌ D-xylose [extracellular] | several | - | slc2a1c or LOC106605841 or gtr3 or ENSSSAG00000023424 or LOC106563204 or ENSSSAG00000072137 or slc2a9l1 | -
HMR_7283 | [protein]-L-asparagine [cytosol] ⇌ [protein]-L-asparagine [lysosome] | several | - | - | -
HMR_7284 | [protein]-L-asparagine [lysosome] ⇌ [protein]-L-asparagine [endoplasmic reticulum] | several | - | - | -
HMR_7430 | mannose [lysosome] → mannose [cytosol] | several | - | - | -
HMR_4973 | mannose [cytosol] ⇌ mannose [extracellular] | several | - | slc2a1c or LOC106594064 or LOC106605841 or gtr3 or ENSSSAG00000023424 or LOC106563204 or LOC106566818 or LOC106575464 or LOC106565867 or ENSSSAG00000072137 or LOC106572233 or slc2a9l1 or LOC106583009 | 12750891
HMR_4975 | mannose [extracellular] + Na+ [extracellular] → mannose [cytosol] + Na+ [cytosol] | several | - | slc5a9 | -
HMR_7470 | UDP-N-acetyl-D-galactosamine [cytosol] ⇌ UDP-N-acetyl-D-galactosamine [lysosome] | several | - | - | -
HMR_7710 | adenine [cytosol] ⇌ adenine [lysosome] | several | - | slc29a3 | -
HMR_7711: HMR 7711 | AMP [cytosol] ⇌ AMP [lysosome] | several | - | - | -
HMR_7720: HMR 7720 | CMP [cytosol] ⇌ CMP [lysosome] | several | - | - | -
HMR_7724: HMR 7724 | dTMP [cytosol] ⇌ dTMP [lysosome] | several | - | - | -
HMR_7730 | CoA [cytosol] ⇌ CoA [lysosome] | several | - | - | -
HMR_7732 | dephospho-CoA [cytosol] ⇌ dephospho-CoA [lysosome] | several | - | - | -
HMR_7762 | H2O2 [cytosol] ⇌ H2O2 [lysosome] | several | - | - | -
HMR_7799 | ATP [cytosol] + 3 H+ [cytosol] + H2O [cytosol] → ADP [cytosol] + 4 H+ [lysosome] + Pi [cytosol] | several | - | ENSSSAG00000002119 or LOC106609897 or LOC106607300 or si:ch73-173p19.2 or LOC106584979 or atp6v0a1a or LOC106564794 or ENSSSAG00000035106 or LOC106595987 or ENSSSAG00000039339 or LOC106595437 or ENSSSAG00000041418 or ENSSSAG00000041876 or LOC106566310 or LOC106563184 or ENSSSAG00000053117 or ENSSSAG00000053286 or LOC106580324 or ENSSSAG00000055865 or LOC106579135 or ENSSSAG00000056937 or ENSSSAG00000060048 or ENSSSAG00000060426 or ENSSSAG00000065372 or vpp3 or LOC106568806 or LOC106604771 or ENSSSAG00000080539 | -
HMR_7907 | de-Fuc form of PA6 [extracellular] → de-Fuc form of PA6 [lysosome] | several | - | - | -
HMR_7927 | 10-formyl-THF [cytosol] ⇌ 10-formyl-THF [lysosome] | several | - | - | -
HMR_8118 | pentaglutamyl-folate(DHF) [cytosol] → pentaglutamyl-folate(DHF) [lysosome] | several | - | - | -
HMR_8131 | dihydrofolate [cytosol] ⇌ dihydrofolate [lysosome] | several | - | - | -
HMR_8196 | beta-GalNAc-globoside [cytosol] ⇌ beta-GalNAc-globoside [lysosome] | several | - | - | -
HMR_8200 | alpha-GalNAc-globoside [cytosol] ⇌ alpha-GalNAc-globoside [lysosome] | several | - | - | -
HMR_8203 | globoside [cytosol] ⇌ globoside [lysosome] | several | - | - | -
HMR_8208 | sulfatide galactocerebroside [cytosol] ⇌ sulfatide galactocerebroside [lysosome] | several | - | - | -
HMR_8216 | digalactosylceramide [cytosol] ⇌ digalactosylceramide [lysosome] | several | - | - | -
HMR_8370 | N-acetylgalactosamine [lysosome] → N-acetylgalactosamine [cytosol] | several | - | - | -
HMR_8193 | N-acetylgalactosamine [cytosol] ⇌ N-acetylgalactosamine [Golgi apparatus] | several | - | - | -
ACGALtr: N-Acetylgalactosamine Export | N-acetylgalactosamine [cytosol] → N-acetylgalactosamine [extracellular] | several | - | - | 25901891
HMR_8491 | dAMP [cytosol] ⇌ dAMP [lysosome] | several | - | - | -
HMR_8588: HMR 8588 | maltose [cytosol] ⇌ maltose [lysosome] | several | - | - | -
HMR_8590: HMR 8590 | maltotriose [cytosol] ⇌ maltotriose [lysosome] | several | - | - | -
HMR_8753 | methanol [cytosol] ⇌ methanol [lysosome] | several | - | - | -
HMR_8765 | galactose [lysosome] → galactose [cytosol] | several | - | - | -
HMR_4858 | galactose [cytosol] ⇌ galactose [extracellular] | several | - | slc2a1c or slc2a10 or LOC106594064 or LOC106605841 or gtr3 or ENSSSAG00000023424 or LOC106563204 or ENSSSAG00000053358 or LOC106566818 or LOC106575464 or LOC106565867 or slc2a8 or ENSSSAG00000072137 or LOC106572233 or slc2a9l1 or LOC106583009 or LOC106580030 | 11780753, 11882499, 12750891, 16669350, 1701966, 3399500
HMR_8876 | galactose [extracellular] + Na+ [extracellular] → galactose [cytosol] + Na+ [cytosol] | several | - | slc5a9 | -
GALt2_2: D-Galactose Transport via Proton Symport | galactose [extracellular] + 2 H+ [extracellular] ⇌ galactose [cytosol] + 2 H+ [cytosol] | several | 2.4.1.92 | ENSSSAG00000001214 or ENSSSAG00000044250 | 11024018, 11034615, 12748858, 2490366, 8063771
HMR_8877 | galactose [extracellular] + 2 Na+ [extracellular] → galactose [cytosol] + 2 Na+ [cytosol] | several | - | ENSSSAG00000001214 or ENSSSAG00000044250 | -
GALSGLT1le: Transport of D-Galactose from Extracellular Space to Cytosol of Mucosal Cells in Small Intestine | ATP [cytosol] + galactose [extracellular] + H2O [cytosol] + 2 Na+ [extracellular] → ADP [cytosol] + galactose [cytosol] + H+ [cytosol] + 2 Na+ [cytosol] + Pi [cytosol] | several | - | ENSSSAG00000001214 or ENSSSAG00000044250 | 20522896, 14642859
HMR_8858 | UDP [cytosol] ⇌ UDP [lysosome] | several | - | - | -
HMR_8875 | 6-deoxy-L-galactose [lysosome] → 6-deoxy-L-galactose [cytosol] | several | - | - | -
HMR_8885 | glucose [lysosome] → glucose [cytosol] | several | - | - | -
HMR_5029 | glucose [cytosol] ⇌ glucose [extracellular] | several | - | slc2a1c or LOC106588744 or ENSSSAG00000003780 or slc2a10 or LOC106594064 or LOC106605841 or gtr3 or ENSSSAG00000023424 or slc2a5 or slc2a9l2 or LOC106563204 or slc5a2 or ENSSSAG00000053358 or LOC106585651 or ENSSSAG00000053628 or ENSSSAG00000054000 or LOC106566818 or LOC106575464 or slc2a11b or slc2a6 or LOC106565867 or slc2a8 or slc2a15a or ENSSSAG00000072137 or LOC106564616 or LOC106572233 or slc2a9l1 or LOC106583009 or slc2a11a or LOC106580030 or LOC100136445 | 11780753, 11780754, 11882499, 16314530, 16669350, 9770484
HMR_5450 | glucose [extracellular] + Na+ [extracellular] → glucose [cytosol] + Na+ [cytosol] | several | - | LOC106606652 or slc5a11 or slc5a2 or slc5a9 or slc5a12 | 12748858
HMR_7675 | glucose [cytosol] ⇌ glucose [Golgi apparatus] | several | - | LOC106566818 or LOC106565867 or LOC106572233 or LOC106583009 | -
HMR_5027 | glucose [cytosol] ⇌ glucose [endoplasmic reticulum] | several | - | LOC106566818 or LOC106565867 or LOC106572233 or LOC106583009 | 11780753, 11780754, 11882499, 16314530, 16669350, 9770484
GLCMter: Glucose Transport via Membrane Vesicle | glucose [endoplasmic reticulum] → glucose [extracellular] | several | 3.2.1.31 | - | 11882499
HMR_8884 | glucose [extracellular] + 2 Na+ [extracellular] → glucose [cytosol] + 2 Na+ [cytosol] | several | - | ENSSSAG00000001214 or ENSSSAG00000044250 | -
GLCt2_2: Transport of D-Glucose  via Proton Symport | glucose [extracellular] + 2 H+ [extracellular] ⇌ glucose [cytosol] + 2 H+ [cytosol] | several | 3.2.1.50 | ENSSSAG00000001214 or ENSSSAG00000044250 | 11024018, 11034615, 12748858, 2490366, 8063771
GLCSGLT1le: Transport of D-Glucose from Extracellular Space to Cytosol of Mucosal Cells in Small Intestine | ATP [cytosol] + glucose [extracellular] + H2O [cytosol] + 2 Na+ [extracellular] → ADP [cytosol] + glucose [cytosol] + H+ [cytosol] + 2 Na+ [cytosol] + Pi [cytosol] | several | - | ENSSSAG00000001214 or ENSSSAG00000044250 | 20522896, 14642859
HMR_8908 | H+ [cytosol] + L-iduronic acid [cytosol] ⇌ H+ [lysosome] + L-iduronic acid [lysosome] | several | - | LOC106605618 or slc17a5 or LOC106567909 | -
HMR_9672 | fatty acid pool [lysosome] → fatty acid pool [cytosol] | several | - | - | -
HMR_8720 | fatty acid pool [cytosol] → fatty acid pool [extracellular] | several | - | - | -
HMR_10039: fatty acid pool transport (Cytosol to Peroxisome) | fatty acid pool [cytosol] ⇌ fatty acid pool [peroxisome] | several | - | - | -
HMR_0612 | CDP-diacylglycerol-LD-PI pool [lysosome] → CDP-diacylglycerol-LD-PI pool [endoplasmic reticulum] | several | - | - | -
HMR_5248 | TAG-LD pool [lysosome] → TAG-LD pool [endoplasmic reticulum] | several | - | - | 10856719
HMR_0664 | TAG-LD pool [cytosol] ⇌ TAG-LD pool [endoplasmic reticulum] | several | - | ext2 or LOC106562320 | 10856719
HMR_5250 | PI pool [lysosome] → PI pool [endoplasmic reticulum] | several | - | - | -
HMR_0467: HMR 0467 | PI pool [cytosol] ⇌ PI pool [endoplasmic reticulum] | several | - | - | -
HMR_5251 | PC-LD pool [lysosome] → PC-LD pool [endoplasmic reticulum] | several | - | - | -
HMR_0461 | PC-LD pool [cytosol] ⇌ PC-LD pool [endoplasmic reticulum] | several | - | LOC106601485 or ppct | -
HMR_5252 | PE-LD pool [lysosome] → PE-LD pool [endoplasmic reticulum] | several | - | - | -
HMR_0464 | PE-LD pool [cytosol] ⇌ PE-LD pool [endoplasmic reticulum] | several | - | - | -
PEHSFABPe: Transport of Lysophosphatidylethanolamine | 2 PE-LD pool [cytosol] ⇌ 2 PE-LD pool [endoplasmic reticulum] | several | - | LOC106563252 or ENSSSAG00000065937 or ENSSSAG00000065942 | 9555061, 9054409, 9082452
HMR_5253 | PS-LD pool [lysosome] → PS-LD pool [endoplasmic reticulum] | several | - | - | -
HMR_0466 | PS-LD pool [cytosol] ⇌ PS-LD pool [endoplasmic reticulum] | several | - | - | -
HMR_5255 | 2-lysolecithin pool [lysosome] → 2-lysolecithin pool [endoplasmic reticulum] | several | - | - | -
HMR_0462 | 2-lysolecithin pool [cytosol] ⇌ 2-lysolecithin pool [endoplasmic reticulum] | several | - | - | -
HMR_9738 | (10Z)-heptadecenoic acid [lysosome] → (10Z)-heptadecenoic acid [cytosol] | several | - | - | -
HMR_9739 | (11Z,14Z)-eicosadienoic acid [lysosome] → (11Z,14Z)-eicosadienoic acid [cytosol] | several | - | - | -
HMR_9740 | (11Z,14Z,17Z)-eicosatrienoic acid [lysosome] → (11Z,14Z,17Z)-eicosatrienoic acid [cytosol] | several | - | - | -
HMR_9741 | (13Z)-eicosenoic acid [lysosome] → (13Z)-eicosenoic acid [cytosol] | several | - | - | -
HMR_9742 | (13Z)-octadecenoic acid [lysosome] → (13Z)-octadecenoic acid [cytosol] | several | - | - | -
HMR_9743 | (13Z,16Z)-docosadienoic acid [lysosome] → (13Z,16Z)-docosadienoic acid [cytosol] | several | - | - | -
HMR_9744 | (4Z,7Z,10Z,13Z,16Z)-DPA [lysosome] → (4Z,7Z,10Z,13Z,16Z)-DPA [cytosol] | several | - | - | -
HMR_9745 | (6Z,9Z)-octadecadienoic acid [lysosome] → (6Z,9Z)-octadecadienoic acid [cytosol] | several | - | - | -
HMR_9746 | (6Z,9Z,12Z,15Z,18Z)-TPA [lysosome] → (6Z,9Z,12Z,15Z,18Z)-TPA [cytosol] | several | - | - | -
HMR_9747 | (6Z,9Z,12Z,15Z,18Z,21Z)-THA [lysosome] → (6Z,9Z,12Z,15Z,18Z,21Z)-THA [cytosol] | several | - | - | -
HMR_9748 | (7Z)-octadecenoic acid [lysosome] → (7Z)-octadecenoic acid [cytosol] | several | - | - | -
HMR_9749 | (7Z)-tetradecenoic acid [lysosome] → (7Z)-tetradecenoic acid [cytosol] | several | - | - | -
HMR_9750 | (9E)-tetradecenoic acid [lysosome] → (9E)-tetradecenoic acid [cytosol] | several | - | - | -
HMR_9751 | (9Z,12Z,15Z,18Z)-TTA [lysosome] → (9Z,12Z,15Z,18Z)-TTA [cytosol] | several | - | - | -
HMR_9752 | (9Z,12Z,15Z,18Z,21Z)-TPA [lysosome] → (9Z,12Z,15Z,18Z,21Z)-TPA [cytosol] | several | - | - | -
HMR_9753 | 10,13,16,19-docosatetraenoic acid [lysosome] → 10,13,16,19-docosatetraenoic acid [cytosol] | several | - | - | -
HMR_9754 | 10,13,16-docosatriynoic acid [lysosome] → 10,13,16-docosatriynoic acid [cytosol] | several | - | - | -
HMR_9755 | 12,15,18,21-tetracosatetraenoic acid [lysosome] → 12,15,18,21-tetracosatetraenoic acid [cytosol] | several | - | - | -
HMR_9756 | 13,16,19-docosatrienoic acid [lysosome] → 13,16,19-docosatrienoic acid [cytosol] | several | - | - | -
HMR_9757 | 7-palmitoleic acid [lysosome] → 7-palmitoleic acid [cytosol] | several | - | - | -
HMR_9758 | 8,11-eicosadienoic acid [lysosome] → 8,11-eicosadienoic acid [cytosol] | several | - | - | -
HMR_9759 | 9-eicosenoic acid [lysosome] → 9-eicosenoic acid [cytosol] | several | - | - | -
HMR_9760 | 9-heptadecylenic acid [lysosome] → 9-heptadecylenic acid [cytosol] | several | - | - | -
HMR_9761 | adrenic acid [lysosome] → adrenic acid [cytosol] | several | - | - | -
HMR_9762 | arachidonate [lysosome] → arachidonate [cytosol] | several | - | - | -
HMR_9763 | behenic acid [lysosome] → behenic acid [cytosol] | several | - | - | -
HMR_9764 | cerotic acid [lysosome] → cerotic acid [cytosol] | several | - | - | -
HMR_9765 | cis-cetoleic acid [lysosome] → cis-cetoleic acid [cytosol] | several | - | - | -
HMR_9766 | cis-erucic acid [lysosome] → cis-erucic acid [cytosol] | several | - | - | -
HMR_9767 | cis-gondoic acid [lysosome] → cis-gondoic acid [cytosol] | several | - | - | -